MapMan bin: RNA processing > organelle machinery > pre-mRNA splicing > plastidial RNA splicing > group-II intron splicing > CRS2-CAF splicing factor complexes > component CRS2
Species: Phyllostachys edulis
Database: MapMan bin assignment (PLAZA 5.0)
Identifier: 16.11.4.1.1.9.1
Parent bin: RNA processing > organelle machinery > pre-mRNA splicing > plastidial RNA splicing > group-II intron splicing > CRS2-CAF splicing factor complexes

Genes assigned to this bin (1):
- PH02Gene04145
